MapMan bin: Protein biosynthesis > organelle machinery > mitochondrial ribosome > large ribosomal subunit proteome
Species: Chara braunii
Database: MapMan bin assignment (PLAZA 5.0)
Identifier: 17.7.1.1
Parent bin: Protein biosynthesis > organelle machinery > mitochondrial ribosome
Child terms with annotated genes: Protein biosynthesis > organelle machinery > mitochondrial ribosome > large ribosomal subunit proteome > component mtRPL1 (1); Protein biosynthesis > organelle machinery > mitochondrial ribosome > large ribosomal subunit proteome > component mtRPL10 or psRPL10 (1); Protein biosynthesis > organelle machinery > mitochondrial ribosome > large ribosomal subunit proteome > component mtRPL11 (1); Protein biosynthesis > organelle machinery > mitochondrial ribosome > large ribosomal subunit proteome > component mtRPL13 (1); Protein biosynthesis > organelle machinery > mitochondrial ribosome > large ribosomal subunit proteome > component mtRPL15 (1); Protein biosynthesis > organelle machinery > mitochondrial ribosome > large ribosomal subunit proteome > component mtRPL17 (1); Protein biosynthesis > organelle machinery > mitochondrial ribosome > large ribosomal subunit proteome > component mtRPL20 (1); Protein biosynthesis > organelle machinery > mitochondrial ribosome > large ribosomal subunit proteome > component mtRPL22 (1); Protein biosynthesis > organelle machinery > mitochondrial ribosome > large ribosomal subunit proteome > component mtRPL24 (1); Protein biosynthesis > organelle machinery > mitochondrial ribosome > large ribosomal subunit proteome > component mtRPL27 (2); Protein biosynthesis > organelle machinery > mitochondrial ribosome > large ribosomal subunit proteome > component mtRPL28 (1); Protein biosynthesis > organelle machinery > mitochondrial ribosome > large ribosomal subunit proteome > component mtRPL29 (1); Protein biosynthesis > organelle machinery > mitochondrial ribosome > large ribosomal subunit proteome > component mtRPL36 (1); Protein biosynthesis > organelle machinery > mitochondrial ribosome > large ribosomal subunit proteome > component mtRPL3 (1); Protein biosynthesis > organelle machinery > mitochondrial ribosome > large ribosomal subunit proteome > component mtRPL4 (1); Protein biosynthesis > organelle machinery > mitochondrial ribosome > large ribosomal subunit proteome > component mtRPL7/L12 (1); Protein biosynthesis > organelle machinery > mitochondrial ribosome > large ribosomal subunit proteome > component mtRPL9 (2)

Protein biosynthesis > organelle machinery > mitochondrial ribosome > large ribosomal subunit proteome > component mtRPL1 (1):
CBR_g34615

Protein biosynthesis > organelle machinery > mitochondrial ribosome > large ribosomal subunit proteome > component mtRPL10 or psRPL10 (1):
CBR_g32465

Protein biosynthesis > organelle machinery > mitochondrial ribosome > large ribosomal subunit proteome > component mtRPL11 (1):
CBR_g37836

Protein biosynthesis > organelle machinery > mitochondrial ribosome > large ribosomal subunit proteome > component mtRPL13 (1):
CBR_g2974

Protein biosynthesis > organelle machinery > mitochondrial ribosome > large ribosomal subunit proteome > component mtRPL15 (1):
CBR_g2823

Protein biosynthesis > organelle machinery > mitochondrial ribosome > large ribosomal subunit proteome > component mtRPL17 (1):
CBR_g41367

Protein biosynthesis > organelle machinery > mitochondrial ribosome > large ribosomal subunit proteome > component mtRPL20 (1):
CBR_g49054

Protein biosynthesis > organelle machinery > mitochondrial ribosome > large ribosomal subunit proteome > component mtRPL22 (1):
CBR_g23715

Protein biosynthesis > organelle machinery > mitochondrial ribosome > large ribosomal subunit proteome > component mtRPL24 (1):
CBR_g54238

Protein biosynthesis > organelle machinery > mitochondrial ribosome > large ribosomal subunit proteome > component mtRPL27 (2):
CBR_g44936, CBR_g74659

Protein biosynthesis > organelle machinery > mitochondrial ribosome > large ribosomal subunit proteome > component mtRPL28 (1):
CBR_g8145

Protein biosynthesis > organelle machinery > mitochondrial ribosome > large ribosomal subunit proteome > component mtRPL29 (1):
CBR_g30055

Protein biosynthesis > organelle machinery > mitochondrial ribosome > large ribosomal subunit proteome > component mtRPL36 (1):
CBR_g19308

Protein biosynthesis > organelle machinery > mitochondrial ribosome > large ribosomal subunit proteome > component mtRPL3 (1):
CBR_g27892

Protein biosynthesis > organelle machinery > mitochondrial ribosome > large ribosomal subunit proteome > component mtRPL4 (1):
CBR_g40797

Protein biosynthesis > organelle machinery > mitochondrial ribosome > large ribosomal subunit proteome > component mtRPL7/L12 (1):
CBR_g2871

Protein biosynthesis > organelle machinery > mitochondrial ribosome > large ribosomal subunit proteome > component mtRPL9 (2):
CBR_g30099, CBR_g36656
